# mRNA surveillance pathway - Molothrus aeneus (bronzed cowbird)
KEGG pathway maen03015
Organism: Molothrus aeneus (bronzed cowbird) (Eukaryotes > Animals > Birds > Passeriformes)
Projected from a reference pathway through KEGG orthologs, so not all of it need apply to this organism.
Only part of this genome's gene assignments is listed here.
Class: Genetic Information Processing > Translation

The mRNA surveillance pathway is a quality control mechanism that detects and degrades abnormal mRNAs. These pathways include nonsense-mediated mRNA decay (NMD), nonstop mRNA decay (NSD), and no-go decay (NGD). NMD is a mechanism that eliminates mRNAs containing premature translation-termination codons (PTCs). In vertebrates, PTCs trigger efficient NMD when located upstream of an exon junction complex (EJC). Upf3, together with Upf1 and Upf2, may signal the presence of the PTC to the 5'end of the transcript, resulting in decapping and rapid exonucleolytic digestion of the mRNA. In the NSD pathway, which targets mRNAs lacking termination codons, the ribosome is believed to translate through the 3' untranslated region and stall at the end of the poly(A) tail. NSD involves an eRF3-like protein, Ski7p, which is hypothesized to bind the empty A site of the ribosome and recruit the exosome to degrade the mRNA from the 3' end. NGD targets mRNAs with stalls in translation elongation for endonucleolytic cleavage in a process involving the Dom34 and Hbs1 proteins.

Interactions and regulation (reference wiring, genes placed by orthology):
- NCBP1 binds UPF1.
- CLP1 binds PCF11.
- The complex of FIP1L1/136562420 [FIP1L1] + CPSF3 + CPSF2 + CPSF4 binds the complex of WDR82 + PPP1CB/PPP1CA/PPP1CC + SSU72.
- SYMPK binds the complex of CSTF1 + CSTF2 + CSTF3.
- The complex of UPF1 + UPF2 + UPF3B binds GSPT1.
- GSPT1 binds PABPC1L/PABPC1/PABPC4.
- SMG1 binds PPP2CB group (PPP2CB, PPP2CA, PPP2R1A, PPP2R2C, PPP2R2D, PPP2R2B, PPP2R2A, PPP2R3B, PPP2R3C, PPP2R5D, PPP2R5A, PPP2R5E, PPP2R5C, 136560835 [PPP2R3]) and SMG7.
- SMG1 activates UPF1 by phosphorylation and binding.
- SMG7 binds UPF1.
- PPP2CB group binds SMG6.
- SMG6 binds UPF1.

Genes:
- RNMT (136563730): mRNA (guanine-N7-)-methyltransferase [K00565; EC 2.1.1.56]
- GSPT1 (136563398): peptide chain release factor subunit 3 [K03267]
- PPP2R1A (136570399): serine/threonine-protein phosphatase 2A regulatory subunit A [K03456]
- PPP2R2C (136555710): serine/threonine-protein phosphatase 2A regulatory subunit B [K04354]
- PPP2R2D (136559432): serine/threonine-protein phosphatase 2A regulatory subunit B [K04354]
- PPP2R2B (136562868): serine/threonine-protein phosphatase 2A regulatory subunit B [K04354]
- PPP2R2A (136567572): serine/threonine-protein phosphatase 2A regulatory subunit B [K04354]
- PPP2CB (136556265): serine/threonine-protein phosphatase 2A catalytic subunit [K04382; EC 3.1.3.16]
- PPP2CA (136562909): serine/threonine-protein phosphatase 2A catalytic subunit [K04382; EC 3.1.3.16]
- SYMPK (136569778): symplekin [K06100]
- PPP1CB (136554512): serine/threonine-protein phosphatase PP1 catalytic subunit [K06269; EC 3.1.3.16]
- PPP1CA (136557548): serine/threonine-protein phosphatase PP1 catalytic subunit [K06269; EC 3.1.3.16]
- PPP1CC (136564293): serine/threonine-protein phosphatase PP1 catalytic subunit [K06269; EC 3.1.3.16]
- SMG1 (136563311): serine/threonine-protein kinase SMG1 [K08873; EC 2.7.11.1]
- SMG6 (136565158): protein SMG6 [K11124; EC 3.1.-.-]
- PPP2R3B (136553555): serine/threonine-protein phosphatase 2A regulatory subunit B'' [K11583]
- PPP2R3C (136558318): serine/threonine-protein phosphatase 2A regulatory subunit B'' [K11583]
- 136560835: serine/threonine-protein phosphatase 2A regulatory subunit B'' [K11583]
- PPP2R5D (136554303): serine/threonine-protein phosphatase 2A regulatory subunit B' [K11584]
- PPP2R5A (136554466): serine/threonine-protein phosphatase 2A regulatory subunit B' [K11584]
- PPP2R5E (136557449): serine/threonine-protein phosphatase 2A regulatory subunit B' [K11584]
- PPP2R5C (136557489): serine/threonine-protein phosphatase 2A regulatory subunit B' [K11584]
- RBM8A (136568207): RNA-binding protein 8A [K12876]
- MAGOH (136560047): protein mago nashi [K12877]
- ALYREF (136566698): THO complex subunit 4 [K12881]
- NCBP1 (136568661): nuclear cap-binding protein subunit 1 [K12882]
- EIF4A3 (136554437): ATP-dependent RNA helicase [K13025; EC 5.6.2.7]
- PABPC1L (136563909): polyadenylate-binding protein [K13126]
- PABPC1 (136566000): polyadenylate-binding protein [K13126]
- PABPC4 (136566003): polyadenylate-binding protein [K13126]
- SRRM1 (136565872): serine/arginine repetitive matrix protein 1 [K13171]
- NXT2 (136562652): NTF2-related export protein 1/2 [K14285]
- CASC3 (136567410): protein CASC3 [K14323]
- RNPS1 (136563305): RNA-binding protein with serine-rich domain 1 [K14325]
- UPF1 (136566828): regulator of nonsense transcripts 1 [K14326; EC 5.6.2.5, 5.6.2.3]
- UPF2 (136557301): regulator of nonsense transcripts 2 [K14327]
- UPF3B (136562471): regulator of nonsense transcripts 3 [K14328]
- PAPOLG (136555144): poly(A) polymerase [K14376; EC 2.7.7.19]
- PAPOLA (136557426): poly(A) polymerase [K14376; EC 2.7.7.19]
- PABPN1L (136561360): polyadenylate-binding protein 2 [K14396]
- NUDT21 (136561284): cleavage and polyadenylation specificity factor subunit 5 [K14397]
- CLP1 (136557992): polyribonucleotide 5'-hydroxyl-kinase [K14399; EC 2.7.1.78]
- PCF11 (136571720): pre-mRNA cleavage complex 2 protein Pcf11 [K14400]
- CPSF2 (136557527): cleavage and polyadenylation specificity factor subunit 2 [K14402]
- CPSF3 (136554889): cleavage and polyadenylation specificity factor subunit 3 [K14403; EC 3.1.27.-]
- CPSF4 (136563297): cleavage and polyadenylation specificity factor subunit 4 [K14404]
- FIP1L1 (136555606): pre-mRNA 3'-end-processing factor FIP1 [K14405]
- 136562420: pre-mRNA 3'-end-processing factor FIP1 [K14405]
- CSTF1 (136563973): cleavage stimulation factor subunit 1 [K14406]
- CSTF2 (136562662): cleavage stimulation factor subunit 2 [K14407]
- CSTF3 (136558443): cleavage stimulation factor subunit 3 [K14408]
- SMG7 (136559892): protein SMG7 [K14409]
- HBS1L (136554755): elongation factor 1 alpha-like protein [K14416]
- WDR82 (136561583): COMPASS component SWD2 [K14962]
- SSU72 (136565386): RNA polymerase II subunit A C-terminal domain phosphatase SSU72 [K15544; EC 3.1.3.16]
- 136565320: ATP-dependent RNA helicase DDX19/DBP5 [K18655; EC 5.6.2.7]
- GLE1 (136564680): nucleoporin GLE1 [K18723]
- TARDBP (136565383): TAR DNA-binding protein 43 [K23600]
